Organism: Schrenkiella parvula
Source: MapMan bin assignment (PLAZA 5.0)

Genes assigned to this bin (1):
- Sp1g07220

MapMan bin: Cell cycle organisation > cytokinesis > cell-plate formation > SNARE cell-plate vesicle fusion complex > Qa-SNARE component KNOLLE
Identifier: 13.4.2.3.1
Parent bin: Cell cycle organisation > cytokinesis > cell-plate formation > SNARE cell-plate vesicle fusion complex
